A KEGG organism pathway
Organism: Luteibacter flocculans (Prokaryotes > Bacteria > other Gammaproteobacteria > Luteibacter)
Genes are placed on KEGG's reference pathway by orthology. The organism may not use every step.

[Reaction sequence 1]
Step 1: 5-Phospho-alpha-D-ribose 1-diphosphate + L-Glutamine => 5-Phosphoribosylamine. 5-Phosphoribosylamine + Diphosphate + L-Glutamate <=> L-Glutamine + 5-Phospho-alpha-D-ribose 1-diphosphate + H2O (R01072, EC 2.4.2.14). Catalysed by amidophosphoribosyltransferase: purF (IM816_11015).
Step 2: 5-Phosphoribosylamine => 5'-Phosphoribosylglycinamide. ATP + 5-Phosphoribosylamine + Glycine <=> ADP + Orthophosphate + 5'-Phosphoribosylglycinamide (R04144, EC 6.3.4.13). Catalysed by phosphoribosylamine---glycine ligase: purD (IM816_17580).
Step 3: 5'-Phosphoribosylglycinamide => 5'-Phosphoribosyl-N-formylglycinamide. 10-Formyltetrahydrofolate + 5'-Phosphoribosylglycinamide <=> Tetrahydrofolate + 5'-Phosphoribosyl-N-formylglycinamide (R04325, EC 2.1.2.2). Catalysed by phosphoribosylglycinamide formyltransferase 1: IM816_14200. Alternatively: Formate + ATP + 5'-Phosphoribosylglycinamide <=> ADP + Orthophosphate + 5'-Phosphoribosyl-N-formylglycinamide (R06974, EC 6.3.1.21). Catalysed by phosphoribosylglycinamide formyltransferase 2: purT (IM816_04555).
Step 4: 5'-Phosphoribosyl-N-formylglycinamide => 2-(Formamido)-N1-(5'-phosphoribosyl)acetamidine. ATP + 5'-Phosphoribosyl-N-formylglycinamide + L-Glutamine + H2O <=> ADP + Orthophosphate + 2-(Formamido)-N1-(5'-phosphoribosyl)acetamidine + L-Glutamate (R04463, EC 6.3.5.3). Catalysed by phosphoribosylformylglycinamidine synthase: purL (IM816_03275).
Step 5: 2-(Formamido)-N1-(5'-phosphoribosyl)acetamidine => Aminoimidazole ribotide. ATP + 2-(Formamido)-N1-(5'-phosphoribosyl)acetamidine <=> ADP + Orthophosphate + Aminoimidazole ribotide (R04208, EC 6.3.3.1). Catalysed by phosphoribosylformylglycinamidine cyclo-ligase: purM (IM816_14195).
Step 6: Aminoimidazole ribotide => 5-Carboxyamino-1-(5-phospho-D-ribosyl)imidazole. ATP + Aminoimidazole ribotide + HCO3- <=> ADP + Orthophosphate + 5-Carboxyamino-1-(5-phospho-D-ribosyl)imidazole (R07404, EC 6.3.4.18). Catalysed by 5-(carboxyamino)imidazole ribonucleotide synthase: IM816_04880.
Step 7: 5-Carboxyamino-1-(5-phospho-D-ribosyl)imidazole <=> 1-(5-Phospho-D-ribosyl)-5-amino-4-imidazolecarboxylate (R07405, EC 5.4.99.18). Catalysed by 5-(carboxyamino)imidazole ribonucleotide mutase: purE (IM816_04875).
Step 8: 1-(5-Phospho-D-ribosyl)-5-amino-4-imidazolecarboxylate <=> 1-(5'-Phosphoribosyl)-5-amino-4-(N-succinocarboxamide)-imidazole. ATP + 1-(5-Phospho-D-ribosyl)-5-amino-4-imidazolecarboxylate + L-Aspartate <=> ADP + Orthophosphate + 1-(5'-Phosphoribosyl)-5-amino-4-(N-succinocarboxamide)-imidazole (R04591, EC 6.3.2.6). Catalysed by phosphoribosylaminoimidazole-succinocarboxamide synthase: IM816_02400.
Step 9: 1-(5'-Phosphoribosyl)-5-amino-4-(N-succinocarboxamide)-imidazole <=> 1-(5'-Phosphoribosyl)-5-amino-4-imidazolecarboxamide. 1-(5'-Phosphoribosyl)-5-amino-4-(N-succinocarboxamide)-imidazole <=> Fumarate + 1-(5'-Phosphoribosyl)-5-amino-4-imidazolecarboxamide (R04559, EC 4.3.2.2). Catalysed by adenylosuccinate lyase: purB (IM816_10755).
Step 10: 1-(5'-Phosphoribosyl)-5-amino-4-imidazolecarboxamide => 1-(5'-Phosphoribosyl)-5-formamido-4-imidazolecarboxamide. 10-Formyltetrahydrofolate + 1-(5'-Phosphoribosyl)-5-amino-4-imidazolecarboxamide <=> Tetrahydrofolate + 1-(5'-Phosphoribosyl)-5-formamido-4-imidazolecarboxamide (R04560, EC 2.1.2.3). Catalysed by phosphoribosylaminoimidazolecarboxamide formyltransferase / IMP cyclohydrolase: purH (IM816_16225).
Step 11: 1-(5'-Phosphoribosyl)-5-formamido-4-imidazolecarboxamide <=> IMP. IMP + H2O <=> 1-(5'-Phosphoribosyl)-5-formamido-4-imidazolecarboxamide (R01127, EC 3.5.4.10). Catalysed by phosphoribosylaminoimidazolecarboxamide formyltransferase / IMP cyclohydrolase: purH.

[Reaction sequence 2 (genes listed for only part of it)]
Step 1: AMP => IMP. Reaction R00181. No gene is listed for this step.
Step 2: IMP => Inosine. IMP + H2O <=> Inosine + Orthophosphate (R01126, EC 3.1.3.5). Catalysed by 5'-nucleotidase: IM816_12595; 5'/3'-nucleotidase: surE (IM816_11545).
Step 3: From the substrate of step 1: AMP => Adenosine. AMP + H2O <=> Adenosine + Orthophosphate (R00183, EC 3.1.3.5). Catalysed by 5'-nucleotidase: IM816_12595; 5'/3'-nucleotidase: surE.
Step 4: Adenosine => Inosine. Adenosine + H2O <=> Inosine + Ammonia (R01560, EC 3.5.4.4). Catalysed by purine-nucleoside/S-methyl-5'-thioadenosine phosphorylase / adenosine deaminase: pgeF (IM816_02915).
Step 5: Inosine <=> Hypoxanthine. Inosine + Orthophosphate <=> Hypoxanthine + alpha-D-Ribose 1-phosphate (R01863, EC 2.4.2.1). Catalysed by purine-nucleoside/S-methyl-5'-thioadenosine phosphorylase / adenosine deaminase: pgeF.
Step 6: Hypoxanthine => Xanthine. Hypoxanthine + NAD+ + H2O <=> Xanthine + NADH + H+ (R01768, EC 1.17.1.4). Catalysed by xanthine dehydrogenase YagR molybdenum-binding subunit: IM816_18460; xanthine dehydrogenase YagS FAD-binding subunit: IM816_18465; xanthine dehydrogenase YagT iron-sulfur-binding subunit: paoA (IM816_18470).
Step 7: Xanthine => Urate. Xanthine + NAD+ + H2O <=> Urate + NADH + H+ (R02103, EC 1.17.1.4). Catalysed by xanthine dehydrogenase YagR molybdenum-binding subunit: IM816_18460; xanthine dehydrogenase YagS FAD-binding subunit: IM816_18465; xanthine dehydrogenase YagT iron-sulfur-binding subunit: paoA.

[Reaction sequence 3]
Step 1: IMP => Xanthosine 5'-phosphate. IMP + NAD+ + H2O <=> Xanthosine 5'-phosphate + NADH + H+ (R01130, EC 1.1.1.205). Catalysed by IMP dehydrogenase: guaB (IM816_09585).
Step 2: Xanthosine 5'-phosphate => GMP. ATP + Xanthosine 5'-phosphate + Ammonia <=> AMP + Diphosphate + GMP (R01230, EC 6.3.5.2). Catalysed by GMP synthase (glutamine-hydrolysing): IM816_00970, guaA (IM816_09580). Alternatively: ATP + Xanthosine 5'-phosphate + L-Glutamine + H2O <=> AMP + Diphosphate + GMP + L-Glutamate (R01231, EC 6.3.5.2). Catalysed by GMP synthase (glutamine-hydrolysing): IM816_00970, guaA.
Step 3: GMP <=> GDP. ATP + GMP <=> ADP + GDP (R00332, EC 2.7.4.8). Catalysed by guanylate kinase: gmk (IM816_02210).
Step 4: GDP <=> GTP. ATP + GDP <=> ADP + GTP (R00330, EC 2.7.4.6). Catalysed by nucleoside-diphosphate kinase: ndk (IM816_09635).

[Reaction sequence 4]
Step 1: IMP => N6-(1,2-Dicarboxyethyl)-AMP. GTP + IMP + L-Aspartate <=> GDP + Orthophosphate + N6-(1,2-Dicarboxyethyl)-AMP (R01135, EC 6.3.4.4). Catalysed by adenylosuccinate synthase: IM816_11040.
Step 2: N6-(1,2-Dicarboxyethyl)-AMP => AMP. N6-(1,2-Dicarboxyethyl)-AMP <=> Fumarate + AMP (R01083, EC 4.3.2.2). Catalysed by adenylosuccinate lyase: purB.
Step 3: AMP <=> ADP. ATP + AMP <=> 2 ADP (R00127, EC 2.7.4.3). Catalysed by adenylate kinase: IM816_15900.
Step 4: ADP <=> ATP. ATP + NDP <=> ADP + Nucleoside triphosphate (R00331, EC 2.7.4.6). Catalysed by nucleoside-diphosphate kinase: ndk.

[Reaction sequence 5]
Step 1: ADP => dADP. dADP + Thioredoxin disulfide + H2O <=> Thioredoxin + ADP (R02017, EC 1.17.4.1). Catalysed by ribonucleoside-diphosphate reductase alpha chain: IM816_01360, IM816_02515; ribonucleoside-diphosphate reductase beta chain: IM816_01355.
Step 2: dADP <=> dATP. ATP + dADP <=> ADP + dATP (R01137, EC 2.7.4.6). Catalysed by nucleoside-diphosphate kinase: ndk.
Step 3: New starting compound: GDP => dGDP. dGDP + Thioredoxin disulfide + H2O <=> GDP + Thioredoxin (R02019, EC 1.17.4.1). Catalysed by ribonucleoside-diphosphate reductase alpha chain: IM816_01360, IM816_02515; ribonucleoside-diphosphate reductase beta chain: IM816_01355.
Step 4: dGDP <=> dGTP. ATP + dGDP <=> ADP + dGTP (R01857, EC 2.7.4.6). Catalysed by nucleoside-diphosphate kinase: ndk.
Step 5: New starting compound: CDP => dCDP. dCDP + Thioredoxin disulfide + H2O <=> Thioredoxin + CDP (R02024, EC 1.17.4.1). Catalysed by ribonucleoside-diphosphate reductase alpha chain: IM816_01360, IM816_02515; ribonucleoside-diphosphate reductase beta chain: IM816_01355.
Step 6: dCDP => dCTP. ATP + dCDP <=> ADP + dCTP (R02326, EC 2.7.4.6). Catalysed by nucleoside-diphosphate kinase: ndk.
Step 7: New starting compound: UDP => dUDP. dUDP + Thioredoxin disulfide + H2O <=> Thioredoxin + UDP (R02018, EC 1.17.4.1). Catalysed by ribonucleoside-diphosphate reductase alpha chain: IM816_01360, IM816_02515; ribonucleoside-diphosphate reductase beta chain: IM816_01355.
Step 8: dUDP => dUTP. ATP + dUDP <=> ADP + dUTP (R02331, EC 2.7.4.6). Catalysed by nucleoside-diphosphate kinase: ndk.

[Reaction sequence 6 (genes listed for only part of it)]
Step 1: GMP => Guanosine. GMP + H2O <=> Guanosine + Orthophosphate (R01227, EC 3.1.3.5). Catalysed by 5'-nucleotidase: IM816_12595; 5'/3'-nucleotidase: surE.
Step 2: Guanosine <=> Guanine. Guanosine + Orthophosphate <=> Guanine + alpha-D-Ribose 1-phosphate (R02147, EC 2.4.2.1). Catalysed by purine-nucleoside/S-methyl-5'-thioadenosine phosphorylase / adenosine deaminase: pgeF.
Step 3: Guanine => Xanthine. Reaction R01676. No gene is listed for this step.
Step 4: Xanthine => Urate. Reaction R02103 (IM816_18460, IM816_18465, paoA), as in step 7 of reaction sequence 2.

[Further reactions]
* D-Ribose 5-phosphate => 5-Phospho-alpha-D-ribose 1-diphosphate. ATP + D-Ribose 5-phosphate <=> AMP + 5-Phospho-alpha-D-ribose 1-diphosphate (R01049, EC 2.7.6.1). Catalysed by ribose-phosphate pyrophosphokinase: IM816_03710.
* 1-(5'-Phosphoribosyl)-5-amino-4-imidazolecarboxamide <=> 5-Amino-4-imidazolecarboxyamide. 1-(5'-Phosphoribosyl)-5-amino-4-imidazolecarboxamide + Diphosphate <=> 5-Amino-4-imidazolecarboxyamide + 5-Phospho-alpha-D-ribose 1-diphosphate (R04378, EC 2.4.2.7). Catalysed by adenine phosphoribosyltransferase: IM816_03115.
* AMP => Adenine. AMP + H2O <=> Adenine + D-Ribose 5-phosphate (R00182, EC 3.2.2.4). Catalysed by AMP nucleosidase: IM816_16855; pyrimidine/purine-5'-nucleotide nucleosidase: IM816_04920.
* Hypoxanthine => IMP. IMP + Diphosphate <=> Hypoxanthine + 5-Phospho-alpha-D-ribose 1-diphosphate (R01132, EC 2.4.2.8). Catalysed by hypoxanthine phosphoribosyltransferase: IM816_07475.
* dAMP <=> dADP. ATP + dAMP <=> ADP + dADP (R01547, EC 2.7.4.3). Catalysed by adenylate kinase: IM816_15900.
* dAMP <=> Deoxyadenosine. dAMP + H2O <=> Deoxyadenosine + Orthophosphate (R02088, EC 3.1.3.5). Catalysed by 5'-nucleotidase: IM816_12595; 5'/3'-nucleotidase: surE.
* AMP <=> Adenine. AMP + Diphosphate <=> Adenine + 5-Phospho-alpha-D-ribose 1-diphosphate (R00190, EC 2.4.2.7). Catalysed by adenine phosphoribosyltransferase: IM816_03115.
* Adenosine <=> AMP. ATP + Adenosine <=> ADP + AMP (R00185, EC 2.7.1.20). Catalysed by adenosine kinase: IM816_15805.
* Adenosine <=> Adenine. Adenosine + Orthophosphate <=> Adenine + alpha-D-Ribose 1-phosphate (R01561, EC 2.4.2.1). Catalysed by purine-nucleoside/S-methyl-5'-thioadenosine phosphorylase / adenosine deaminase: pgeF.
* Xanthine => Xanthosine 5'-phosphate. Xanthosine 5'-phosphate + Diphosphate <=> Xanthine + 5-Phospho-alpha-D-ribose 1-diphosphate (R02142, EC 2.4.2.8). Catalysed by hypoxanthine phosphoribosyltransferase: IM816_07475.
* Xanthosine 5'-phosphate => Xanthosine. Xanthosine 5'-phosphate + H2O <=> Xanthosine + Orthophosphate (R02719, EC 3.1.3.5). Catalysed by 5'-nucleotidase: IM816_12595; 5'/3'-nucleotidase: surE.
* P1,P4-Bis(5'-adenosyl)tetraphosphate => ADP. P1,P4-Bis(5'-adenosyl)tetraphosphate + H2O <=> 2 ADP (R00125, EC 3.6.1.41). Catalysed by bis(5'-nucleosyl)-tetraphosphatase (symmetrical): IM816_15210.
* ATP => AMP. ATP + H2O <=> AMP + Diphosphate (R00087, EC 3.6.1.9). Catalysed by nucleoside triphosphate diphosphatase: mazG (IM816_03425).
* Guanine => GMP. GMP + Diphosphate <=> Guanine + 5-Phospho-alpha-D-ribose 1-diphosphate (R01229, EC 2.4.2.8). Catalysed by hypoxanthine phosphoribosyltransferase: IM816_07475.
* dGTP => dGMP. dGTP + H2O <=> dGMP + Diphosphate (R01855, EC 3.6.1.-). Catalysed by XTP/dITP diphosphohydrolase: rdgB (IM816_02160).
* dGMP <=> Deoxyguanosine. dGMP + H2O <=> Deoxyguanosine + Orthophosphate (R01968, EC 3.1.3.5). Catalysed by 5'-nucleotidase: IM816_12595; 5'/3'-nucleotidase: surE.
* dGMP <=> dGDP. ATP + dGMP <=> ADP + dGDP (R02090, EC 2.7.4.8). Catalysed by guanylate kinase: gmk.
* N6-Succino-2-amino-2'-deoxyadenylate => dZMP. N6-Succino-2-amino-2'-deoxyadenylate <=> dZMP + Fumarate (R12851, EC 4.3.2.2). Catalysed by adenylosuccinate lyase: purB.
* dZMP => dZDP. dZMP + ATP <=> dZDP + ADP (R12852, EC 2.7.4.8). Catalysed by guanylate kinase: gmk.
* dZDP => dZTP. dZDP + ATP <=> dZTP + ADP (R12853, EC 2.7.4.6). Catalysed by nucleoside-diphosphate kinase: ndk.
* GTP => GMP. GTP + H2O <=> GMP + Diphosphate (R00426, EC 3.6.1.9). Catalysed by nucleoside triphosphate diphosphatase: mazG.
* GTP => Guanosine 3'-diphosphate 5'-triphosphate. ATP + GTP <=> AMP + Guanosine 3'-diphosphate 5'-triphosphate (R00429, EC 2.7.6.5). Catalysed by GTP pyrophosphokinase: IM816_13190; GTP diphosphokinase / guanosine-3',5'-bis(diphosphate) 3'-diphosphatase: IM816_16035.
* Guanosine 3'-diphosphate 5'-triphosphate <=> Guanosine 3',5'-bis(diphosphate). Guanosine 3'-diphosphate 5'-triphosphate + H2O <=> Guanosine 3',5'-bis(diphosphate) + Orthophosphate (R03409, EC 3.6.1.11, 3.6.1.40). Catalysed by exopolyphosphatase / guanosine-5'-triphosphate,3'-diphosphate pyrophosphatase: IM816_10995.
* Guanosine 3',5'-bis(diphosphate) <=> GDP. Guanosine 3',5'-bis(diphosphate) + H2O <=> GDP + Diphosphate (R00336, EC 3.1.7.2). Catalysed by GTP diphosphokinase / guanosine-3',5'-bis(diphosphate) 3'-diphosphatase: IM816_16035.
* ITP => IDP. ITP + H2O <=> IDP + Orthophosphate (R00719, EC 3.6.1.73). Catalysed by inosine/xanthosine triphosphatase: yjjX (IM816_09355).
* IDP <=> ITP. ATP + IDP <=> ADP + ITP (R00722, EC 2.7.4.6). Catalysed by nucleoside-diphosphate kinase: ndk.
* ITP => IMP. ITP + H2O <=> IMP + Diphosphate (R00720, EC 3.6.1.66). Catalysed by XTP/dITP diphosphohydrolase: rdgB; nucleoside triphosphate diphosphatase: mazG.
* ADP-ribose => D-Ribose 5-phosphate. ADP-ribose + H2O <=> AMP + D-Ribose 5-phosphate (R01054, EC 3.6.1.13, 3.6.1.-). Catalysed by ADP-ribose diphosphatase: IM816_04435; ADP compounds hydrolase: nudE (IM816_03415).
* alpha-D-Ribose 1-phosphate <=> D-Ribose 5-phosphate (R01057, EC 5.4.2.2). Catalysed by phosphoglucomutase: IM816_09360; phosphomannomutase / phosphoglucomutase: IM816_00885, IM816_14525.
* XTP => Xanthosine 5'-phosphate. XTP + H2O <=> Xanthosine 5'-phosphate + Diphosphate (R02720, EC 3.6.1.66). Catalysed by XTP/dITP diphosphohydrolase: rdgB.
* dIDP <=> dITP. ATP + dIDP <=> ADP + dITP (R03530, EC 2.7.4.6). Catalysed by nucleoside-diphosphate kinase: ndk.
* dITP => 2'-Deoxyinosine 5'-phosphate. dITP + H2O <=> 2'-Deoxyinosine 5'-phosphate + Diphosphate (R03531, EC 3.6.1.66). Catalysed by XTP/dITP diphosphohydrolase: rdgB.
* 2',3'-Cyclic AMP => 3'-AMP. 2',3'-Cyclic AMP + H2O <=> 3'-AMP (R03537, EC 3.1.4.16). Catalysed by 2',3'-cyclic-nucleotide 2'-phosphodiesterase / 3'-nucleotidase: IM816_01195.
* 3'-AMP => Adenosine. 3'-AMP + H2O <=> Adenosine + Orthophosphate (R01562, EC 3.1.3.6). Catalysed by 2',3'-cyclic-nucleotide 2'-phosphodiesterase / 3'-nucleotidase: IM816_01195; 5'/3'-nucleotidase: surE.
* 2',3'-Cyclic GMP => Guanosine 3'-phosphate. 2',3'-Cyclic GMP + H2O <=> Guanosine 3'-phosphate (R05135, EC 3.1.4.16). Catalysed by 2',3'-cyclic-nucleotide 2'-phosphodiesterase / 3'-nucleotidase: IM816_01195.
* Guanosine 3'-phosphate => Guanosine. Guanosine 3'-phosphate + H2O <=> Guanosine + Orthophosphate (R02148, EC 3.1.3.6). Catalysed by 2',3'-cyclic-nucleotide 2'-phosphodiesterase / 3'-nucleotidase: IM816_01195; 5'/3'-nucleotidase: surE.
* Sulfate => Adenylyl sulfate. ATP + Sulfate <=> Diphosphate + Adenylyl sulfate (R00529, EC 2.7.7.4). Catalysed by sulfate adenylyltransferase: IM816_04420.

The pathway described above: Purine metabolism - Luteibacter flocculans
KEGG pathway lfl00230
Class: Metabolism > Nucleotide metabolism

[Modules complete in this genome]
* De novo purine biosynthesis, PRPP + glutamine => IMP (M00048)
* Adenine ribonucleotide biosynthesis, IMP => ADP,ATP (M00049)
* Guanine ribonucleotide biosynthesis, IMP => GDP,GTP (M00050)
* Deoxyribonucleotide biosynthesis, ADP/GDP/CDP/UDP => dATP/dGTP/dCTP/dUTP (M00053)
* PRPP biosynthesis, ribose-5P => PRPP (M00005)
* Adenine ribonucleotide degradation, AMP => Urate (M00958)
